Oxidative phosphorylation in Vibrio sinaloensis DSM 21326

Class: Energy metabolism. Proteins placed by automatic annotation (unreviewed entries).

Member: cytochrome-c oxidase (EC 7.1.1.9). Genes: VISI1226_04949 (E8M1E4), VISI1226_20804 (E8MAP2)
  4 Fe(II)-[cytochrome c] + O2 + 8 H(+)(in) = 4 Fe(III)-[cytochrome c] + 2 H2O + 4 H(+)(out) [RHEA:11436]
Other members. Genes: VISI1226_20819 (E8MAP5)
